N(7)-methylguanine-tRNA biosynthesis in Allobosea caraganae

Class: tRNA modification. Proteins placed by automatic annotation (unreviewed entries).

Member: tRNA (guanine(46)-N(7))-methyltransferase (EC 2.1.1.33). Genes: trmB (DWE98_07060, A0A370L892)
  guanosine(46) in tRNA + S-adenosyl-L-methionine = N(7)-methylguanosine(46) in tRNA + S-adenosyl-L-homocysteine [RHEA:42708]
